OPTN: predicted functional interactions
Reactome functional interaction network. Organism: Homo sapiens.

OPTN has a predicted functional interaction (classifier score) with HACE1 (0.91), HTT (0.91), MAP1LC3A (0.91), RAB11A (0.91), SQSTM1 (0.93).